A KEGG organism pathway
Organism: Fervidibacter sacchari (Prokaryotes > Bacteria > Bacteria incertae sedis > Fervidibacter)
Genes are placed on KEGG's reference pathway by orthology. The organism may not use every step.

Reaction sequence 1:
1) Pantothenate => D-4'-Phosphopantothenate. ATP + Pantothenate <=> ADP + D-4'-Phosphopantothenate (R03018, EC 2.7.1.33). Catalysed by type III pantothenate kinase: Q2T83_13700.
2) D-4'-Phosphopantothenate => (R)-4'-Phosphopantothenoyl-L-cysteine. CTP + D-4'-Phosphopantothenate + L-Cysteine <=> CMP + Diphosphate + (R)-4'-Phosphopantothenoyl-L-cysteine (R04231, EC 6.3.2.5). Catalysed by phosphopantothenoylcysteine decarboxylase / phosphopantothenate---cysteine ligase: coaBC (Q2T83_03170).
3) (R)-4'-Phosphopantothenoyl-L-cysteine => Pantetheine 4'-phosphate. (R)-4'-Phosphopantothenoyl-L-cysteine <=> Pantetheine 4'-phosphate + CO2 (R03269, EC 4.1.1.36). Catalysed by phosphopantothenoylcysteine decarboxylase / phosphopantothenate---cysteine ligase: coaBC.
4) Pantetheine 4'-phosphate <=> Dephospho-CoA. ATP + Pantetheine 4'-phosphate <=> Diphosphate + Dephospho-CoA (R03035, EC 2.7.7.3). Catalysed by pantetheine-phosphate adenylyltransferase: coaD (Q2T83_00400).
5) Dephospho-CoA => CoA. ATP + Dephospho-CoA <=> ADP + CoA (R00130, EC 2.7.1.24). Catalysed by dephospho-CoA kinase: coaE (Q2T83_16970).

Reaction sequence 2 (genes listed for only part of it):
1) L-Valine <=> 3-Methyl-2-oxobutanoic acid. L-Valine + 2-Oxoglutarate <=> 3-Methyl-2-oxobutanoic acid + L-Glutamate (R01214, EC 2.6.1.42). Catalysed by branched-chain amino acid aminotransferase: Q2T83_16400, ilvE (Q2T83_17235).
2) 3-Methyl-2-oxobutanoic acid => 2-Dehydropantoate. 5,10-Methylenetetrahydrofolate + 3-Methyl-2-oxobutanoic acid + H2O <=> Tetrahydrofolate + 2-Dehydropantoate (R01226, EC 2.1.2.11). Catalysed by 3-methyl-2-oxobutanoate hydroxymethyltransferase: panB (Q2T83_09330).
3) 2-Dehydropantoate <=> (R)-Pantoate. Reaction R02472. No gene is listed for this step.
4) New starting compound: L-Aspartate => beta-Alanine. L-Aspartate <=> beta-Alanine + CO2 (R00489, EC 4.1.1.11). Catalysed by aspartate 1-decarboxylase: Q2T83_06080.
5) (R)-Pantoate + beta-Alanine => Pantothenate. ATP + (R)-Pantoate + beta-Alanine <=> AMP + Diphosphate + Pantothenate (R02473, EC 6.3.2.1). Catalysed by pantoate--beta-alanine ligase: panC (Q2T83_12265).

Further reactions:
- Pantetheine 4'-phosphate <=> Dephospho-CoA. Dephospho-CoA + H2O <=> Pantetheine 4'-phosphate + AMP (R03036, EC 3.6.1.9). Catalysed by nucleoside triphosphate diphosphatase: mazG (Q2T83_05415).
- CoA + Apo-[acyl-carrier protein] => Acyl-carrier protein + Adenosine 3',5'-bisphosphate. CoA + Apo-[acyl-carrier protein] <=> Adenosine 3',5'-bisphosphate + Acyl-carrier protein (R01625, EC 2.7.8.7). Catalysed by holo-[acyl-carrier protein] synthase: acpS (Q2T83_00190).
- Pyruvate => (S)-2-Acetolactate. (S)-2-Acetolactate + CO2 <=> 2 Pyruvate (R00226, EC 2.2.1.6). Catalysed by acetolactate synthase I/II/III large subunit: ilvB (Q2T83_16900); acetolactate synthase I/III small subunit: ilvN (Q2T83_12775).
- (S)-2-Acetolactate => (R)-2,3-Dihydroxy-3-methylbutanoate. (R)-2,3-Dihydroxy-3-methylbutanoate + NADP+ <=> (S)-2-Acetolactate + NADPH + H+ (R04439, EC 1.1.1.86). Catalysed by ketol-acid reductoisomerase: ilvC (Q2T83_15705).
- (R)-2,3-Dihydroxy-3-methylbutanoate => 3-Methyl-2-oxobutanoic acid. (R)-2,3-Dihydroxy-3-methylbutanoate <=> 3-Methyl-2-oxobutanoic acid + H2O (R04441, EC 4.2.1.9). Catalysed by dihydroxy-acid dehydratase: ilvD (Q2T83_03220).
- Pantetheine => Pantetheine 4'-phosphate. ATP + Pantetheine <=> ADP + Pantetheine 4'-phosphate (R02971, EC 2.7.1.33). Catalysed by type III pantothenate kinase: Q2T83_13700.
- N-((R)-Pantothenoyl)-L-cysteine => (R)-4'-Phosphopantothenoyl-L-cysteine. ATP + N-((R)-Pantothenoyl)-L-cysteine <=> ADP + (R)-4'-Phosphopantothenoyl-L-cysteine (R04391, EC 2.7.1.33). Catalysed by type III pantothenate kinase: Q2T83_13700.

Name of this pathway: Pantothenate and CoA biosynthesis - Fervidibacter sacchari
KEGG pathway fsh00770
Class: Metabolism > Metabolism of cofactors and vitamins

Modules complete in this genome:
- Valine/isoleucine biosynthesis, pyruvate => valine / 2-oxobutanoate => isoleucine (M00019)
- Coenzyme A biosynthesis, pantothenate => CoA (M00120)
